Organism: Selaginella moellendorffii
Source: MapMan bin assignment (PLAZA 5.0)

Scaffold component A (2):
SMO144G0049 SMO358G0670

Regulatory component B (1):
SMO352G0091

Regulatory component B1 (4):
SMO117G0339 SMO145G0297 SMO146G0187 SMO364G0342

Regulatory component B2 (2):
SMO347G0315, SMO118G0294

Catalytic component C (2):
SMO347G0621, SMO172G0056

MapMan bin: Protein modification > phosphorylation > protein serine/threonine phosphatase superfamily > PPP Fe-Zn-dependent phosphatase families > PP2A-class  phosphatase complexes
Identifier: 18.4.25.1.2
Parent bin: Protein modification > phosphorylation > protein serine/threonine phosphatase superfamily > PPP Fe-Zn-dependent phosphatase families
Child terms with annotated genes: Protein modification > phosphorylation > protein serine/threonine phosphatase superfamily > PPP Fe-Zn-dependent phosphatase families > PP2A-class  phosphatase complexes > scaffold component A (2); Protein modification > phosphorylation > protein serine/threonine phosphatase superfamily > PPP Fe-Zn-dependent phosphatase families > PP2A-class  phosphatase complexes > regulatory component B (1); Protein modification > phosphorylation > protein serine/threonine phosphatase superfamily > PPP Fe-Zn-dependent phosphatase families > PP2A-class  phosphatase complexes > regulatory component B1 (4); Protein modification > phosphorylation > protein serine/threonine phosphatase superfamily > PPP Fe-Zn-dependent phosphatase families > PP2A-class  phosphatase complexes > regulatory component B2 (2); Protein modification > phosphorylation > protein serine/threonine phosphatase superfamily > PPP Fe-Zn-dependent phosphatase families > PP2A-class  phosphatase complexes > catalytic component C (2)
